4-aminobutanoate degradation IV

Organism: Volvox carteri
Source: VcarteriCyc enzyme list, placed on PMN pathways by enzyme name (computationally predicted pathway/genome database)

Identifier: PWY-6473
Synonyms: GABA metabolism during fruit ripening; 4-aminobutyrate degradation IV; 4-aminobutanoic acid degradation IV
Pathway class: 4-Aminobutanoate Degradation
Evidence in the reference record: computational

Summary (from the reference record of this pathway):
General background: 4-aminobutyrate (syn. γ-aminobutyrate - GABA), a non-protein amino acid represents an important component of the free amino acid pool in plants [PMID 10529826]. It has been demonstrated that GABA is involved in many physiological incidents in plants such as stress protection, contribution to C:N balance, regulation of cytosolic pH, defense against pathogens, and a role of osmoregulation in the cell (for comprehensive review see [PMID 15003233]. In addition a new role has been attributed to GABA, the role of a signaling compound involved in plant glutamate regulation [PMID 14624837] [PMID 15003233]. About the pathway: The degradation of γ:-aminobutyrate (also referred to as GABA shunt) comprises basically three enzymatic steps, a decarboyxlation step from glutamate (compare L-glutamate degradation IV), a transamination step that converts GABA into succinic semialdehyde followed by a dehydrogenase that forms succinate. Succinate than may enter the TCA cycle II (plants and fungi) which is a central component of carbohydrate metabolism. The following enzyme, succinic semialdehyde dehydrogenase (SSADH) can catalyze the turnover of the semialdehyde to succinate either using NAD or NADP as cofactors. So far only the NAD-dependent succinic semialdehyde dehydrogenase has been identified and characterized in <Arabidopsis thaliana [PMID 12740438] [PMID 10517851]. Arabiodpsis mutants deficient in SSADH are characterized by the accumulation of reactive oxygen intermediates (ROI) that causes necrotic lesions and dwarfism. Moreover these plants accumulate γ-hydroxybutyrate a side product which may be the reason for observed aberrant phenotypes indicating a possible relationship between GABA shunt and the occurrence of ROI [PMID 15642352]. About This Pathway 4-aminobutanoate is a neurotransmitter inhibitor and is known to lower the blood pressure in humans [PMID 12627188]. The foods containing 4-aminobutanoate or GABA receives a lot of attention due to their known human health benefits. Wheat germ, wine and chocolate are some of the food products containing 4-aminobutanoate. Several plants synthesize GABA under stress conditions such as anaerobic conditions, low pH, low or high temperatures, darkness, and mechanical manipulation. GABA in plants provides protection against oxidative stress, and is also involved in pollen growth and development. Solanum lycopersicum plants have relatively higher levels of GABA [PMID 17955994], the molecular mechanism underlying GABA accumulation and catabolism is only now being revealed with several enzymes in this pathways being cloned and characterized [PMID 18713763]. It is currently assumed that the main GABA transaminase in plants utilizes pyruvate rather than 2-ketoglutarate. In Arabidopsis thaliana, only the AT3G22200-LER gene, which encodes a pyruvate-dependent transminase (GABA-TP), have been isolated. In an in vitro study, recombinant Arabidopsis GABA-TP used pyruvate and glyoxylate but not 2;-ketoglutarate as an amine acceptor. The GABA contents in flowers of an Arabidopsis GABA-TP-disrupted mutant were 100-fold higher than those measured in wild-type plants [PMID 12859897]. Transaminase activity has also been studied in soybean seeds, rice roots, tobacco leaves, radish mature leaves, tomato leaves and potato tubers, and in all of these cases, pyruvate-dependent activities were 1.2-19 times higher than 2-ketoglutarate-dependent activities [PMID 16658005, 16663565]. The dehydrogenases studied from plants so far appear to prefer NAD [PMID 18713763].

Reaction steps:
1. 4-aminobutanoate + pyruvate => succinate semialdehyde + L-alanine (EC 2.6.1.96; RXN-6902)
   no enzyme is linked to this step in the database
2. succinate semialdehyde + H2O + NAD+ => succinate + NADH + 2 H+ (EC 1.2.1.24; SUCCINATE-SEMIALDEHYDE-DEHYDROGENASE-RXN)
   enzyme: succinate semialdehyde dehydrogenase (NAD+), encoded by Vocar.0042s0094, Vocar.0007s0203, Vocar.0014s0180, Vocar.0004s0317, Vocar.0012s0187, Vocar.0001s1535, Vocar.0001s0608, Vocar.0061s0020, Vocar.0001s0262, Vocar.0033s0009

Genes (10): Vocar.0042s0094, Vocar.0007s0203, Vocar.0014s0180, Vocar.0004s0317, Vocar.0012s0187, Vocar.0001s1535, Vocar.0001s0608, Vocar.0061s0020, Vocar.0001s0262, Vocar.0033s0009
